Oxidative phosphorylation - Niallia taxi
KEGG pathway ntx00190
Organism: Niallia taxi (Prokaryotes > Bacteria > Bacilli > Niallia)
Genes are placed on KEGG's reference pathway by orthology. The organism may not use every step.
Class: Metabolism > Energy metabolism

[Reactions]
- Succinate + Quinone => Fumarate + Hydroquinone. Quinone + Succinate <=> Hydroquinone + Fumarate (R02164, EC 1.3.5.1). Catalysed by succinate dehydrogenase flavoprotein subunit: sdhA (NQZ71_07245); succinate dehydrogenase iron-sulfur subunit: sdhB (NQZ71_07250); succinate dehydrogenase cytochrome b subunit: NQZ71_07240.

[Other genes on the map]
- NQZ71_16100: NAD(P)/FAD-dependent oxidoreductase [K03885; EC 1.6.5.9]
- cyoE (NQZ71_15505): heme o synthase [K02257; EC 2.5.1.141]
- qoxD (NQZ71_00925): cytochrome aa3 quinol oxidase subunit IV [K02829; EC 7.1.1.5]
- qoxC (NQZ71_00930): cytochrome aa3 quinol oxidase subunit III [K02828; EC 7.1.1.5]
- qoxB (NQZ71_00935): cytochrome aa3 quinol oxidase subunit I [K02827; EC 7.1.1.5]
- qoxA (NQZ71_00940): cytochrome aa3 quinol oxidase subunit II [K02826; EC 7.1.1.5]
- NQZ71_03135: cytochrome ubiquinol oxidase subunit I [K00425; EC 7.1.1.7]
- NQZ71_06520: cytochrome ubiquinol oxidase subunit I [K00425; EC 7.1.1.7]
- NQZ71_22305: cytochrome ubiquinol oxidase subunit I [K00425; EC 7.1.1.7]
- cydB (NQZ71_03130): cytochrome d ubiquinol oxidase subunit II [K00426; EC 7.1.1.7]
- NQZ71_06515: cytochrome d ubiquinol oxidase subunit II [K00426; EC 7.1.1.7]
- NQZ71_22300: cytochrome d ubiquinol oxidase subunit II [K00426; EC 7.1.1.7]
- atpA (NQZ71_03490): F0F1 ATP synthase subunit alpha [K02111; EC 7.1.2.2, 7.2.2.1]
- atpD (NQZ71_03500): F0F1 ATP synthase subunit beta [K02112; EC 7.1.2.2, 7.2.2.1]
- atpG (NQZ71_03495): ATP synthase F1 subunit gamma [K02115]
- NQZ71_03485: F0F1 ATP synthase subunit delta [K02113]
- NQZ71_03505: F0F1 ATP synthase subunit epsilon [K02114]
- atpB (NQZ71_03470): F0F1 ATP synthase subunit A [K02108]
- NQZ71_03480: F0F1 ATP synthase subunit B [K02109]
- atpE (NQZ71_03475): F0F1 ATP synthase subunit C [K02110]
- NQZ71_12845: manganese-dependent inorganic pyrophosphatase [K15986; EC 3.6.1.1]
- ppaX (NQZ71_05115): pyrophosphatase PpaX [K06019; EC 3.6.1.1]
- NQZ71_24105: RNA degradosome polyphosphate kinase [K00937; EC 2.7.4.1]

[Compounds on the reference map, across all species]
H2O; ATP; NAD+; NADH; Oxygen; ADP; Orthophosphate; Diphosphate; Succinate; H+; Fumarate; Triphosphate

[Modules complete in this genome]
- Cytochrome aa3-600 menaquinol oxidase (M00416)
- F-type ATPase, prokaryotes and chloroplasts (M00157)
